Organism: Triticum turgidum
Source: MapMan bin assignment (PLAZA 5.0)

Genes assigned to this bin (3):
- TRITD2Av1G209950
- TRITD2Bv1G174270
- TRITD5Bv1G104570

MapMan bin: Photosynthesis > photorespiration > phosphoglycolate phosphatase
Identifier: 1.3.1
Parent bin: Photosynthesis > photorespiration
